Organism: Triticum aestivum
Source: MapMan bin assignment (PLAZA 5.0)

Genes assigned to this bin (6):
- LOC123047174 (DNA-directed RNA polymerases IV and V subunit 2)
- LOC123054983 (DNA-directed RNA polymerases IV and V subunit 2)
- LOC123147607 (DNA-directed RNA polymerases IV and V subunit 2)
- LOC123160438 (DNA-directed RNA polymerases IV and V subunit 2)
- LOC123167411 (DNA-directed RNA polymerases IV and V subunit 2)
- LOC123190832 (DNA-directed RNA polymerases IV and V subunit 2)

MapMan bin: RNA biosynthesis > DNA-dependent RNA polymerase (Pol) complexes > Pol IV catalytic components > subunit 2
Identifier: 15.1.4.2
Parent bin: RNA biosynthesis > DNA-dependent RNA polymerase (Pol) complexes > Pol IV catalytic components
